L-arginine biosynthesis in Phaeocystidibacter marisrubri

Class: Amino-acid biosynthesis. Proteins placed by automatic annotation (unreviewed entries).

Sub-pathway: N(2)-acetyl-L-ornithine from L-glutamate
Step 2 of 4: acetylglutamate kinase (EC 2.7.2.8). Genes: argB (F8C82_06755, A0A6L3ZJA6)
  N-acetyl-L-glutamate + ATP = N-acetyl-L-glutamyl 5-phosphate + ADP [RHEA:14629]
Step 3 of 4: N-acetyl-gamma-glutamyl-phosphate reductase (EC 1.2.1.38). Genes: argC (F8C82_06770, A0A6L3ZKC3)
  N-acetyl-L-glutamate 5-semialdehyde + phosphate + NADP(+) = N-acetyl-L-glutamyl 5-phosphate + NADPH + H(+) [RHEA:21588]

Sub-pathway: carbamoyl phosphate from bicarbonate
Step 1 of 1: carbamoyl-phosphate synthase (glutamine-hydrolyzing) (EC 6.3.5.5). Genes: carA (F8C82_08640, A0A6L3ZE79)
  hydrogencarbonate + L-glutamine + 2 ATP + H2O = carbamoyl phosphate + L-glutamate + 2 ADP + phosphate + 2 H(+) [RHEA:18633]
  L-glutamine + H2O = L-glutamate + NH4(+) [RHEA:15889]

Sub-pathway: L-arginine from L-ornithine and carbamoyl phosphate
Step 3 of 3: argininosuccinate lyase (EC 4.3.2.1). Genes: argH (F8C82_06745, A0A6L3ZJH0)
  2-(N(omega)-L-arginino)succinate = fumarate + L-arginine [RHEA:24020]

Not placed at a step:
Member: N-succinylornithine carbamoyltransferase (EC 2.1.3.11). Genes: argF' (F8C82_06760, A0A6L3ZJU4)
  N(2)-succinyl-L-ornithine + carbamoyl phosphate = N(2)-succinyl-L-citrulline + phosphate + H(+) [RHEA:25884]
Other members. Genes: F8C82_06775 (A0A6L3ZLR4)
